MapMan bin: Protein homeostasis > ubiquitin-proteasome system > ubiquitin-fold protein conjugation > Cullin-based ubiquitylation complexes > CUL3-BTB E3 ubiquitin ligase complexes > BTB/POZ substrate adaptor activities > substate adaptor (BT)
Species: Capsicum annuum
Database: MapMan bin assignment (PLAZA 5.0)
Identifier: 19.2.2.8.2.2.4
Parent bin: Protein homeostasis > ubiquitin-proteasome system > ubiquitin-fold protein conjugation > Cullin-based ubiquitylation complexes > CUL3-BTB E3 ubiquitin ligase complexes > BTB/POZ substrate adaptor activities

Genes assigned to this bin (5):
- CAN.G993.15
- CAN.G993.14
- CAN.G472.54
- CAN.G176.9
- CAN.G1075.27
